DNA replication in Xanthomonas campestris pv. campestris str. ATCC 33913

Class: Genetic information processing. Proteins placed by automatic annotation (unreviewed entries).

Member: ribonucleoside-diphosphate reductase (EC 1.17.4.1). Genes: nrdA (XCC3986, Q8P3T3), nrdB (XCC3985, Q8P3T4)
  a 2'-deoxyribonucleoside 5'-diphosphate + [thioredoxin]-disulfide + H2O = a ribonucleoside 5'-diphosphate + [thioredoxin]-dithiol [RHEA:23252]
